Lipoic acid metabolism in Populus trichocarpa
Subsystem of Path2Models BMID000000140833, a genome-scale metabolic model of Populus trichocarpa. It holds 4 reactions and 5 genes.
The model assigns no subsystems; reactions are grouped by the KEGG pathway of their KEGG reaction, so a group may be only a fragment of its pathway. Arrows are two-way because the pipeline did not curate directions.

1. protein N6-(octanoyl)lysine:sulfur sulfurtransferase (MNXR60506_i), EC 2.8.1.8
   2 5'-deoxyadenosine + 2 L-methionine zwitterion + a [lipoyl-carrier protein] N6-lipoyl-L-lysine <-> 2 S-adenosyl-L-methionine + Protein N6-(octanoyl)lysine + 2 a sulfur acceptor  (intracellular)
   Genes: POPTR_558638 or POPTR_774018 or POPTR_783924

2. octanoyl-[acp]:protein N6-octanoyltransferase (MNXR48828_i), EC 2.3.1.181
   apoprotein + octanoyl-[acyl-carrier protein] <-> Protein N6-(octanoyl)lysine + holo-[acyl-carrier protein]  (intracellular)
   Genes: POPTR_1072058 or POPTR_639731

3. lipoyl-[acp]:protein N6-lipoyltransferase (MNXR60508_i), EC 2.3.1.181
   holo-[acyl-carrier protein] + a [lipoyl-carrier protein] N6-lipoyl-L-lysine <-> Lipoyl-[acp] + apoprotein  (intracellular)
   Genes: POPTR_1072058 or POPTR_639731

4. octanoyl-[acp]:sulfur sulfurtransferase (MNXR60507_i), EC 2.8.1.8
   2 5'-deoxyadenosine + 2 L-methionine zwitterion + Lipoyl-[acp] <-> 2 S-adenosyl-L-methionine + 2 a sulfur acceptor + octanoyl-[acyl-carrier protein]  (intracellular)
   Genes: POPTR_558638 or POPTR_774018 or POPTR_783924